# Cyanoamino acid metabolism - Clostridium autoethanogenum
KEGG pathway cah00460
Organism: Clostridium autoethanogenum (Prokaryotes > Bacteria > Clostridia > Clostridium)
Derived from the reference map by orthology, which does not show that the pathway is active here.
Class: Metabolism > Metabolism of other amino acids

[Reactions]
  3-Cyano-L-alanine => gamma-Glutamyl-beta-cyanoalanine. 3-Cyano-L-alanine + L-Glutamate <=> gamma-Glutamyl-beta-cyanoalanine + H2O (R03970, EC 2.3.2.2). Catalysed by gamma-glutamyltranspeptidase / glutathione hydrolase: ggt (CAETHG_4037).
  3-Aminopropiononitrile => gamma-Glutamyl-beta-aminopropiononitrile. 3-Aminopropiononitrile + L-Glutamate <=> gamma-Glutamyl-beta-aminopropiononitrile + H2O (R03971, EC 2.3.2.2). Catalysed by gamma-glutamyltranspeptidase / glutathione hydrolase: ggt.
  Glycine <=> L-Serine. 5,10-Methylenetetrahydrofolate + Glycine + H2O <=> Tetrahydrofolate + L-Serine (R00945, EC 2.1.2.1). Catalysed by glycine hydroxymethyltransferase: CAETHG_3241.

[Compounds on the reference map, across all species]
Ammonia; Glycine; L-Aspartate; L-Serine; L-Phenylalanine; L-Tyrosine; L-Cysteine; L-Asparagine; L-Valine; Glutamate; L-Isoleucine; Formamide; Mandelonitrile; Prunasin; Hydrogen cyanide; Alanine; Linamarin; 3-Cyano-L-alanine; Acetone cyanohydrin; N-Hydroxy-L-tyrosine; (E)-2-Methylpropanal oxime; (S)-4-Hydroxymandelonitrile; (E)-4-Hydroxyphenylacetaldoxime; Dhurrin; 3-Aminopropiononitrile; gamma-Glutamyl-beta-cyanoalanine; alpha-Aminopropiononitrile; gamma-Amino-gamma-cyanobutanoate; gamma-Glutamyl-beta-aminopropiononitrile; Amygdalin; Lotaustralin; N,N-Dihydroxy-L-tyrosine; Phenylacetonitrile; (Z)-Phenylacetaldehyde oxime; (2R)-2-Hydroxy-2-methylbutanenitrile; (E)-2-Methylbutanal oxime; N-Hydroxy-L-phenylalanine; (E)-Phenylacetaldoxime; N,N-Dihydroxy-L-phenylalanine; N-Hydroxy-L-isoleucine; N,N-Dihydroxy-L-isoleucine; (Z)-2-Methylbutanal oxime; N-Hydroxy-L-valine; N,N-Dihydroxy-L-valine; (Z)-2-Methylpropanal oxime

[Related pathways]
  Alanine, aspartate and glutamate metabolism; Glycine, serine and threonine metabolism; Cysteine and methionine metabolism; Valine, leucine and isoleucine biosynthesis; Tyrosine metabolism; Phenylalanine metabolism; beta-Alanine metabolism; Selenocompound metabolism; D-Amino acid metabolism; Glutathione metabolism; Nitrogen metabolism
